Organism: Physcomitrium patens
Source: MapMan bin assignment (MapMan 3, cosmoss V1.6)

Genes assigned to this bin (8):
Pp1s277_78V6.2, Pp1s182_59V6.1, Pp1s111_140V6.1, Pp1s226_76V6.1, Pp1s357_52V6.1, Pp1s68_284V6.1, Pp1s439_11V6.1, Pp1s277_78V6.1

MapMan bin: hormone metabolism > gibberelin > synthesis-degradation > GA3 oxidase
Identifier: 17.6.1.12
Parent bin: hormone metabolism > gibberelin > synthesis-degradation
